Organism: Paraburkholderia bryophila. Proteins placed by automatic annotation (unreviewed entries).

Member: phosphatidylglycerol--prolipoprotein diacylglyceryl transferase (EC 2.5.1.145). Genes: lgt (GGD40_001725, A0A7Y9WL50)
  L-cysteinyl-[prolipoprotein] + a 1,2-diacyl-sn-glycero-3-phospho-(1'-sn-glycerol) = an S-1,2-diacyl-sn-glyceryl-L-cysteinyl-[prolipoprotein] + sn-glycerol 1-phosphate + H(+) [RHEA:56712]

Pathway: lipoprotein biosynthesis (diacylglyceryl transfer) (protein modification) in Paraburkholderia bryophila.
